# Lysosome - Macadamia integrifolia (macadamia nut)
KEGG pathway ming04142
Organism: Macadamia integrifolia (macadamia nut) (Eukaryotes > Plants > Eudicots > Protea family)
The steps and any description are KEGG's general ones. This genome's genes are matched to them by orthology.
Class: Cellular Processes > Transport and catabolism

Genes
* 122085961: clathrin heavy chain 2 [K04646]
* 122088141: clathrin heavy chain 1-like [K04646]
* 122063169: AP-2 complex subunit alpha-1-like [K11824]
* 122088895: AP-2 complex subunit alpha-1-like [K11824]
* 122068901: AP-2 complex subunit mu [K11826]
* 122076775: AP-2 complex subunit sigma [K11827]
* 122085253: AP-2 complex subunit sigma-like [K11827]
* 122078104: AP-3 complex subunit delta [K12396]
* 122065340: AP3-complex subunit beta-A [K12397]
* 122068775: AP-3 complex subunit mu isoform X1 [K12398]
* 122059872: AP-3 complex subunit sigma [K12399]
* 122070184: biogenesis of lysosome-related organelles complex 1 subunit 1 isoform X1 [K20185]
* 122076777: biogenesis of lysosome-related organelles complex 1 subunit 2 [K16750]
* 122073817: AP-1 complex subunit gamma-2-like isoform X1 [K12391]
* 122076874: AP-1 complex subunit gamma-2-like isoform X1 [K12391]
* 122070655: beta-adaptin-like protein [K12392]
